Organism: Rattus norvegicus (translated from human by orthology)

Regulation collected from pathway and interaction resources:
- Myc (Myc proto-oncogene protein) inhibits [this gene product] [SPIKE; PMID 17093053]
- A0A0G2JSI8 induces transcription of [this gene product] [DoRothEA-A, DoRothEA-reviews, HTRIdb, DoRothEA confidence A; PMID 17721441, 20610535]
- Binding partners, no direction known: Agtrap [HuRI, IntAct; PMID 21516116, 25416956, 31515488]; Cmtm5 [HuRI, IntAct; PMID 21516116, 25416956]; Rtn3 [HPRD, HuRI, IntAct, SPIKE; PMID 16189514, 25416956, 31515488]

Target: Ptpn9
Identifier: Q641Z2
Protein name: Tyrosine-protein phosphatase non-receptor type 9